Peptidoglycan biosynthesis in Sulfitobacter marinus

Class: Cell wall biogenesis. Proteins placed by automatic annotation (unreviewed entries).

Member: D-alanine--D-alanine ligase (EC 6.3.2.4). Genes: ddl (SAMN04488040_1725, A0A1I6S3U5)
  2 D-alanine + ATP = D-alanyl-D-alanine + ADP + phosphate + H(+) [RHEA:11224]
Member: UDP-N-acetylmuramate dehydrogenase (EC 1.3.1.98). Genes: murB (SAMN04488040_1724, A0A1I6S3T8)
  UDP-N-acetyl-alpha-D-muramate + NADP(+) = UDP-N-acetyl-3-O-(1-carboxyvinyl)-alpha-D-glucosamine + NADPH + H(+) [RHEA:12248]
Member: glutamate racemase (EC 5.1.1.3). Genes: murI (SAMN04488040_1852, A0A1I6SD34)
  L-glutamate = D-glutamate [RHEA:12813]
Member: UDP-N-acetylmuramoyl-L-alanine--D-glutamate ligase (EC 6.3.2.9). Genes: murD (SAMN04488040_1717, A0A1I6S394)
  UDP-N-acetyl-alpha-D-muramoyl-L-alanine + D-glutamate + ATP = UDP-N-acetyl-alpha-D-muramoyl-L-alanyl-D-glutamate + ADP + phosphate + H(+) [RHEA:16429]
Member: UDP-N-acetylglucosamine 1-carboxyvinyltransferase (EC 2.5.1.7). Genes: murA (SAMN04488040_2821, A0A1I6UL86)
  phosphoenolpyruvate + UDP-N-acetyl-alpha-D-glucosamine = UDP-N-acetyl-3-O-(1-carboxyvinyl)-alpha-D-glucosamine + phosphate [RHEA:18681]
Member: UDP-N-acetylmuramate--L-alanine ligase (EC 6.3.2.8). Genes: murC (SAMN04488040_1721, A0A1I6S432)
  UDP-N-acetyl-alpha-D-muramate + L-alanine + ATP = UDP-N-acetyl-alpha-D-muramoyl-L-alanine + ADP + phosphate + H(+) [RHEA:23372]
Member: UDP-N-acetylmuramoyl-L-alanyl-D-glutamate--2,6-diaminopimelate ligase (EC 6.3.2.13). Genes: murE (SAMN04488040_1713, A0A1I6S3I2)
  UDP-N-acetyl-alpha-D-muramoyl-L-alanyl-D-glutamate + meso-2,6-diaminopimelate + ATP = UDP-N-acetyl-alpha-D-muramoyl-L-alanyl-gamma-D-glutamyl-meso-2,6-diaminopimelate + ADP + phosphate + H(+) [RHEA:23676]
Member: peptidoglycan glycosyltransferase (EC 2.4.99.28). Genes: SAMN04488040_0670 (A0A1I6QE31), mrdB (SAMN04488040_2483, A0A1I6U3J4), SAMN04488040_2973 (A0A1I6UZR1), mtgA (SAMN04488040_3060, A0A1I6V352)
  [GlcNAc-(1->4)-Mur2Ac(oyl-L-Ala-gamma-D-Glu-L-Lys-D-Ala-D-Ala)](n)-di-trans,octa-cis-undecaprenyl diphosphate + beta-D-GlcNAc-(1->4)-Mur2Ac(oyl-L-Ala-gamma-D-Glu-L-Lys-D-Ala-D-Ala)-di-trans,octa-cis-undecaprenyl diphosphate = [GlcNAc-(1->4)-Mur2Ac(oyl-L-Ala-gamma-D-Glu-L-Lys-D-Ala-D-Ala)](n+1)-di-trans,octa-cis-undecaprenyl diphosphate + di-trans,octa-cis-undecaprenyl diphosphate + H(+) [RHEA:23708]
Member: UDP-N-acetylmuramoyl-tripeptide--D-alanyl-D-alanine ligase (EC 6.3.2.10). Genes: murF (SAMN04488040_1714, A0A1I6S324)
  D-alanyl-D-alanine + UDP-N-acetyl-alpha-D-muramoyl-L-alanyl-gamma-D-glutamyl-meso-2,6-diaminopimelate + ATP = UDP-N-acetyl-alpha-D-muramoyl-L-alanyl-gamma-D-glutamyl-meso-2,6-diaminopimeloyl-D-alanyl-D-alanine + ADP + phosphate + H(+) [RHEA:28374]
Member: phospho-N-acetylmuramoyl-pentapeptide-transferase (EC 2.7.8.13). Genes: mraY (SAMN04488040_1715, A0A1I6S307)
  UDP-N-acetyl-alpha-D-muramoyl-L-alanyl-gamma-D-glutamyl-meso-2,6-diaminopimeloyl-D-alanyl-D-alanine + di-trans,octa-cis-undecaprenyl phosphate = di-trans,octa-cis-undecaprenyl diphospho-N-acetyl-alpha-D-muramoyl-L-alanyl-D-glutamyl-meso-2,6-diaminopimeloyl-D-alanyl-D-alanine + UMP [RHEA:28386]
Member: undecaprenyldiphospho-muramoylpentapeptide beta-N-acetylglucosaminyltransferase (EC 2.4.1.227). Genes: murG (SAMN04488040_1720, A0A1I6S3N4)
  di-trans,octa-cis-undecaprenyl diphospho-N-acetyl-alpha-D-muramoyl-L-alanyl-D-glutamyl-meso-2,6-diaminopimeloyl-D-alanyl-D-alanine + UDP-N-acetyl-alpha-D-glucosamine = di-trans,octa-cis-undecaprenyl diphospho-[N-acetyl-alpha-D-glucosaminyl-(1->4)]-N-acetyl-alpha-D-muramoyl-L-alanyl-D-glutamyl-meso-2,6-diaminopimeloyl-D-alanyl-D-alanine + UDP + H(+) [RHEA:31227]
Other members. Genes: SAMN04488040_0409 (A0A1I6PYQ0), SAMN04488040_0942 (A0A1I6QUB2), SAMN04488040_2095 (A0A1I6T6X7), SAMN04488040_2097 (A0A1I6T757), SAMN04488040_2312 (A0A1I6TK71), murJ (SAMN04488040_2464, A0A1I6U2R8), SAMN04488040_2516 (A0A1I6U563), SAMN04488040_2693 (A0A1I6UFE1)
